NAD(+) biosynthesis in Streptomyces genisteinicus

Class: Cofactor biosynthesis. Proteins placed by automatic annotation (unreviewed entries).

Sub-pathway: iminoaspartate from L-aspartate (dehydrogenase route)
Step 1 of 1: aspartate dehydrogenase (EC 1.4.1.21). Genes: nadX (IAG43_30210, A0A7H0I1W0)
  L-aspartate + NADP(+) + H2O = oxaloacetate + NH4(+) + NADPH + H(+) [RHEA:11784]
  L-aspartate + NAD(+) + H2O = oxaloacetate + NH4(+) + NADH + H(+) [RHEA:11788]

Sub-pathway: iminoaspartate from L-aspartate (oxidase route)
Step 1 of 1: L-aspartate oxidase (EC 1.4.3.16). Genes: IAG43_17650 (A0A7H0I3V1)
  L-aspartate + O2 = iminosuccinate + H2O2 [RHEA:25876]

Sub-pathway: nicotinate D-ribonucleotide from nicotinate
Step 1 of 1: nicotinate phosphoribosyltransferase (EC 6.3.4.21). Genes: IAG43_11660 (A0A7H0HSK5)
  5-phospho-alpha-D-ribose 1-diphosphate + nicotinate + ATP + H2O = nicotinate beta-D-ribonucleotide + ADP + phosphate + diphosphate [RHEA:36163]

Sub-pathway: quinolinate from L-kynurenine
Step 2 of 3: kynureninase (EC 3.7.1.3). Genes: kynU (IAG43_16590, A0A7H0HUZ9)
  3-hydroxy-L-kynurenine + H2O = 3-hydroxyanthranilate + L-alanine + H(+) [RHEA:25143]
  L-kynurenine + H2O = anthranilate + L-alanine + H(+) [RHEA:16813]

Sub-pathway: quinolinate from iminoaspartate
Step 1 of 1: quinolinate synthase (EC 2.5.1.72). Genes: nadA (IAG43_08205, A0A7H0HQV7)
  iminosuccinate + dihydroxyacetone phosphate = quinolinate + phosphate + 2 H2O + H(+) [RHEA:25888]

Sub-pathway: nicotinate D-ribonucleotide from quinolinate
Step 1 of 1: nicotinate-nucleotide diphosphorylase (carboxylating) (EC 2.4.2.19). Genes: IAG43_17655 (A0A7H0HVJ0)
  nicotinate beta-D-ribonucleotide + CO2 + diphosphate = quinolinate + 5-phospho-alpha-D-ribose 1-diphosphate + 2 H(+) [RHEA:12733]

Sub-pathway: deamido-NAD(+) from nicotinate D-ribonucleotide
Step 1 of 1: nicotinate-nucleotide adenylyltransferase (EC 2.7.7.18). Genes: nadD (IAG43_10155, A0A7H0HRU7)
  nicotinate beta-D-ribonucleotide + ATP + H(+) = deamido-NAD(+) + diphosphate [RHEA:22860]

Sub-pathway: NAD(+) from deamido-NAD(+) (L-Gln route)
Step 1 of 1: NAD(+) synthase (glutamine-hydrolyzing) (EC 6.3.5.1). Genes: nadE (IAG43_08720, A0A7H0HR49)
  deamido-NAD(+) + L-glutamine + ATP + H2O = L-glutamate + AMP + diphosphate + NAD(+) + H(+) [RHEA:24384]
